# Pentose phosphate pathway - Campylobacter ureolyticus
KEGG pathway cure00030
Organism: Campylobacter ureolyticus (Prokaryotes > Bacteria > Campylobacterota > Campylobacter)
The steps and any description are KEGG's general ones. This genome's genes are matched to them by orthology.
Class: Metabolism > Carbohydrate metabolism

Pentose phosphate pathway, non-oxidative phase, fructose-6P => ribose-5P (module M00007, complete in this genome):
(1) D-Fructose 6-phosphate + D-Glyceraldehyde 3-phosphate <=> D-Erythrose 4-phosphate + D-Xylulose 5-phosphate (R01067, EC 2.2.1.1). Catalysed by transketolase: tkt (CUREO_0143).
(2) D-Erythrose 4-phosphate + D-Fructose 6-phosphate <=> Sedoheptulose 7-phosphate + D-Glyceraldehyde 3-phosphate. Sedoheptulose 7-phosphate + D-Glyceraldehyde 3-phosphate <=> D-Erythrose 4-phosphate + D-Fructose 6-phosphate (R08575, EC 2.2.1.2). Catalysed by transaldolase: tal (CUREO_1469).
(3) Sedoheptulose 7-phosphate + D-Glyceraldehyde 3-phosphate <=> D-Ribose 5-phosphate + D-Xylulose 5-phosphate (R01641, EC 2.2.1.1). Catalysed by transketolase: tkt.
(4) D-Xylulose 5-phosphate <=> D-Ribulose 5-phosphate. D-Ribulose 5-phosphate <=> D-Xylulose 5-phosphate (R01529, EC 5.1.3.1). Catalysed by ribulose-phosphate 3-epimerase: rpe (CUREO_1207).
(5) D-Ribulose 5-phosphate <=> D-Ribose 5-phosphate. D-Ribose 5-phosphate <=> D-Ribulose 5-phosphate (R01056, EC 5.3.1.6). Catalysed by ribose 5-phosphate isomerase B: rpiB (CUREO_1187).

Pentose phosphate pathway (Pentose phosphate cycle) (module M00004, partly present):
(1) beta-D-Glucose 6-phosphate => D-Glucono-1,5-lactone 6-phosphate. Reaction R02736 or R10907. No gene is listed for this step.
(2) D-Glucono-1,5-lactone 6-phosphate => 6-Phospho-D-gluconate. Reaction R02035. No gene is listed for this step.
(3) 6-Phospho-D-gluconate => D-Ribulose 5-phosphate. Reaction R01528 or R10221. No gene is listed for this step.
(4) D-Ribulose 5-phosphate <=> D-Xylulose 5-phosphate. Reaction R01529 (rpe), as in step 4 of module M00007.
(5) From the product of step 3: D-Ribulose 5-phosphate <=> D-Ribose 5-phosphate. Reaction R01056 (rpiB), as in step 5 of module M00007.
(6) D-Ribose 5-phosphate + D-Xylulose 5-phosphate <=> Sedoheptulose 7-phosphate + D-Glyceraldehyde 3-phosphate. Reaction R01641 (tkt), as in step 3 of module M00007.
(7) Sedoheptulose 7-phosphate + D-Glyceraldehyde 3-phosphate <=> D-Erythrose 4-phosphate + D-Fructose 6-phosphate. Reaction R08575 (tal), as in step 2 of module M00007.
(8) D-Erythrose 4-phosphate + D-Xylulose 5-phosphate <=> D-Fructose 6-phosphate + D-Glyceraldehyde 3-phosphate. Reaction R01067 (tkt), as in step 1 of module M00007.
(9) D-Fructose 6-phosphate <=> alpha-D-Glucose 6-phosphate. alpha-D-Glucose 6-phosphate <=> D-Fructose 6-phosphate (R13199, EC 5.3.1.9). Catalysed by glucose-6-phosphate isomerase: pgi (CUREO_1149).
(10) alpha-D-Glucose 6-phosphate <=> beta-D-Glucose 6-phosphate (R02739, EC 5.3.1.9). Catalysed by glucose-6-phosphate isomerase: pgi.

Further reactions:
  D-Fructose 1,6-bisphosphate <=> D-Glyceraldehyde 3-phosphate. D-Fructose 1,6-bisphosphate <=> Glycerone phosphate + D-Glyceraldehyde 3-phosphate (R01068, EC 4.1.2.13). Catalysed by fructose-bisphosphate aldolase, class II: fbaA (CUREO_1156).
  D-Ribose 5-phosphate <=> 5-Phospho-alpha-D-ribose 1-diphosphate. ATP + D-Ribose 5-phosphate <=> AMP + 5-Phospho-alpha-D-ribose 1-diphosphate (R01049, EC 2.7.6.1). Catalysed by ribose-phosphate pyrophosphokinase: prs (CUREO_0293).
  D-Fructose 1,6-bisphosphate => D-Fructose 6-phosphate. D-Fructose 1,6-bisphosphate + H2O <=> D-Fructose 6-phosphate + Orthophosphate (R00762, EC 3.1.3.11). Catalysed by fructose-1,6-bisphosphatase I: fbp (CUREO_0673).
  alpha-D-Glucose 6-phosphate <=> beta-D-Fructose 6-phosphate (R02740, EC 5.3.1.9). Catalysed by glucose-6-phosphate isomerase: pgi.
  alpha-D-Ribose 1-phosphate <=> D-Ribose 5-phosphate (R01057, EC 5.4.2.2). Catalysed by phosphomannomutase / phosphoglucomutase: CUREO_0708.

Modules complete in this genome:
  PRPP biosynthesis, ribose-5P => PRPP (M00005)
  Pentose phosphate pathway, non-oxidative phase, fructose-6P => ribose-5P (M00007)
